# RNA polymerase - Capnocytophaga gingivalis
KEGG pathway cgh03020
Organism: Capnocytophaga gingivalis (Prokaryotes > Bacteria > Bacteroidota > Capnocytophaga)
Derived from the reference map by orthology, which does not show that the pathway is active here.
Class: Genetic Information Processing > Transcription

[Genes]
  rpoB (CGC50_05480): DNA-directed RNA polymerase subunit beta [K03043; EC 2.7.7.6]
  rpoC (CGC50_04375): DNA-directed RNA polymerase subunit beta' [K03046; EC 2.7.7.6]
  CGC50_07070: DNA-directed RNA polymerase subunit alpha [K03040; EC 2.7.7.6]
